Regulon: Potri.010G177100 targets (part 1 of 2)
Species: Populus trichocarpa
Database: PlantRegMap
Method: promoter scan with the factor's binding motif, no further support

Genes with the motif in their promoter (2012):
Potri.018G139100, Potri.011G000700, Potri.018G117600, Potri.004G184700, Potri.015G075700, Potri.T039700, Potri.010G059900, Potri.013G004900, Potri.007G004100, Potri.T036600, Potri.005G202700, Potri.004G068000, Potri.007G022400, Potri.010G011600, Potri.014G072800, Potri.016G011900, Potri.T099000, Potri.005G216400, Potri.017G102500, Potri.002G241600, Potri.008G024000, Potri.004G188800, Potri.003G115700, Potri.018G136000, Potri.009G083900,
Potri.005G259300, Potri.013G099500, Potri.001G301700, Potri.001G199100, Potri.018G000700, Potri.013G122800, Potri.001G256600, Potri.016G123300, Potri.002G224000, Potri.T025800, Potri.015G012800, Potri.012G006100, Potri.002G118300, Potri.001G346900, Potri.T117000, Potri.005G164600, Potri.014G180100, Potri.014G063100, Potri.015G000400, Potri.001G434800, Potri.T013900, Potri.002G077800, Potri.012G003200, Potri.014G182200, Potri.007G104700,
Potri.005G059200, Potri.001G431400, Potri.001G122000, Potri.007G076900, Potri.001G218900, Potri.008G022000, Potri.008G016400, Potri.013G008900, Potri.010G227200, Potri.013G049400, Potri.003G061700, Potri.001G455800, Potri.008G052700, Potri.006G144700, Potri.T118000, Potri.006G049700, Potri.005G212100, Potri.012G044100, Potri.011G127300, Potri.002G104300, Potri.002G187200, Potri.016G131800, Potri.015G017100, Potri.014G186300, Potri.017G104900,
Potri.016G041700, Potri.009G011900, Potri.002G207300, Potri.018G117700, Potri.019G017900, Potri.005G047400, Potri.014G083800, Potri.012G122900, Potri.001G016100, Potri.007G054400, Potri.016G038500, Potri.003G092200, Potri.009G045500, Potri.002G168200, Potri.014G175300, Potri.015G112300, Potri.019G099800, Potri.011G136200, Potri.005G193900, Potri.005G158400, Potri.017G125900, Potri.010G103000, Potri.011G167600, Potri.001G409100, Potri.004G212600,
Potri.005G107500, Potri.008G017400, Potri.002G174000, Potri.003G148000, Potri.003G040000, Potri.T166500, Potri.014G054300, Potri.016G005900, Potri.003G062400, Potri.012G095700, Potri.T070100, Potri.018G117200, Potri.013G115500, Potri.008G073700, Potri.005G150800, Potri.003G027900, Potri.004G057200, Potri.015G027100, Potri.001G265400, Potri.016G047600, Potri.010G086800, Potri.013G086500, Potri.011G085200, Potri.003G113200, Potri.T063300,
Potri.004G048800, Potri.010G010700, Potri.011G119100, Potri.009G159300, Potri.005G160200, Potri.004G045500, Potri.014G144600, Potri.013G157500, Potri.005G003900, Potri.003G162300, Potri.015G141100, Potri.004G061100, Potri.002G118400, Potri.T036300, Potri.014G192300, Potri.010G201000, Potri.008G022600, Potri.008G211400, Potri.013G042700, Potri.019G010400, Potri.014G013900, Potri.005G159700, Potri.002G165400, Potri.010G079000, Potri.010G094700,
Potri.007G037900, Potri.006G000300, Potri.019G044800, Potri.009G170400, Potri.014G087100, Potri.010G070700, Potri.016G026300, Potri.015G088300, Potri.004G033100, Potri.018G103100, Potri.006G019900, Potri.010G092000, Potri.003G206300, Potri.014G062600, Potri.002G209500, Potri.015G008500, Potri.017G096900, Potri.002G253200, Potri.005G149300, Potri.014G135300, Potri.004G150600, Potri.009G140200, Potri.002G003600, Potri.014G119000, Potri.006G240400,
Potri.001G047400, Potri.013G043500, Potri.007G043800, Potri.006G198700, Potri.002G053300, Potri.010G058900, Potri.007G040400, Potri.005G247300, Potri.018G004700, Potri.001G410900, Potri.007G113200, Potri.T060000, Potri.003G071800, Potri.010G081500, Potri.004G213500, Potri.017G150900, Potri.009G055600, Potri.008G106400, Potri.T124000, Potri.009G069200, Potri.002G263700, Potri.010G219600, Potri.001G447100, Potri.005G194600, Potri.015G037000,
Potri.006G208400, Potri.002G232700, Potri.001G379100, Potri.004G018000, Potri.015G046600, Potri.001G356300, Potri.015G053200, Potri.010G009300, Potri.016G064300, Potri.009G165400, Potri.T080700, Potri.007G025500, Potri.003G150900, Potri.T139100, Potri.T042600, Potri.015G016400, Potri.009G026200, Potri.013G127300, Potri.011G065200, Potri.012G030500, Potri.010G249800, Potri.003G006200, Potri.001G150000, Potri.017G042700, Potri.004G153600,
Potri.012G127000, Potri.013G161000, Potri.007G110200, Potri.002G256200, Potri.004G099900, Potri.016G128400, Potri.010G185900, Potri.010G181800, Potri.003G157600, Potri.001G090600, Potri.004G027200, Potri.003G021300, Potri.018G000500, Potri.008G187300, Potri.014G056600, Potri.008G091400, Potri.009G124000, Potri.008G219300, Potri.018G090600, Potri.011G075200, Potri.016G082400, Potri.004G206600, Potri.009G079900, Potri.008G035200, Potri.010G132400,
Potri.006G072400, Potri.005G050100, Potri.019G002300, Potri.001G333400, Potri.009G010100, Potri.017G120700, Potri.003G215800, Potri.004G233100, Potri.004G061600, Potri.001G158000, Potri.011G025700, Potri.001G184600, Potri.014G136100, Potri.004G210300, Potri.012G116500, Potri.002G145300, Potri.003G008100, Potri.015G052600, Potri.003G197800, Potri.016G112900, Potri.007G119300, Potri.004G178900, Potri.007G116300, Potri.004G075100, Potri.005G257000,
Potri.010G038900, Potri.014G171200, Potri.019G132400, Potri.016G130600, Potri.012G031600, Potri.007G014300, Potri.006G226500, Potri.005G050200, Potri.010G057500, Potri.017G041400, Potri.013G015000, Potri.003G192700, Potri.012G000500, Potri.006G231200, Potri.009G169800, Potri.003G100600, Potri.001G155900, Potri.011G001600, Potri.007G040200, Potri.003G179700, Potri.005G009200, Potri.016G124700, Potri.001G103000, Potri.011G043500, Potri.001G457000,
Potri.012G084000, Potri.008G222800, Potri.016G140700, Potri.012G071700, Potri.014G065400, Potri.001G298900, Potri.005G247700, Potri.006G155800, Potri.001G418300, Potri.001G164500, Potri.008G139600, Potri.014G181500, Potri.014G177000, Potri.016G011500, Potri.008G214700, Potri.006G007700, Potri.005G139500, Potri.013G030200, Potri.T057300, Potri.007G072300, Potri.004G059800, Potri.010G207100, Potri.006G205000, Potri.018G125800, Potri.013G064400,
Potri.002G111900, Potri.007G011400, Potri.014G042300, Potri.007G132900, Potri.016G031200, Potri.005G029800, Potri.006G267500, Potri.005G056100, Potri.013G058300, Potri.004G164600, Potri.001G158400, Potri.011G153700, Potri.014G114000, Potri.016G049400, Potri.008G197500, Potri.008G028900, Potri.010G005500, Potri.002G011000, Potri.015G016600, Potri.019G129800, Potri.005G010200, Potri.016G131200, Potri.005G253700, Potri.017G144900, Potri.001G223000,
Potri.014G032500, Potri.T116100, Potri.011G087600, Potri.014G052500, Potri.T072800, Potri.012G001500, Potri.011G107400, Potri.001G273900, Potri.018G125200, Potri.009G149400, Potri.016G032600, Potri.011G047000, Potri.018G038700, Potri.004G199200, Potri.015G078000, Potri.004G038000, Potri.019G017700, Potri.015G023300, Potri.019G067600, Potri.014G070500, Potri.015G037200, Potri.001G356100, Potri.017G103200, Potri.009G017900, Potri.016G014800,
Potri.T068400, Potri.003G207300, Potri.014G130000, Potri.011G101400, Potri.005G094700, Potri.009G096600, Potri.015G128600, Potri.007G145100, Potri.004G187800, Potri.017G051600, Potri.010G128700, Potri.015G039400, Potri.008G203400, Potri.003G180000, Potri.003G093900, Potri.016G139900, Potri.003G095700, Potri.T132400, Potri.010G211300, Potri.018G106600, Potri.002G066900, Potri.014G003800, Potri.012G036900, Potri.018G024500, Potri.001G293600,
Potri.010G027400, Potri.010G073300, Potri.011G001700, Potri.010G045500, Potri.002G028300, Potri.003G061200, Potri.007G061000, Potri.005G115600, Potri.005G206600, Potri.012G084200, Potri.001G156300, Potri.001G269600, Potri.008G179200, Potri.016G025100, Potri.005G069800, Potri.015G042100, Potri.001G096700, Potri.008G128400, Potri.006G225500, Potri.004G158700, Potri.006G271700, Potri.018G075800, Potri.002G089900, Potri.006G062700, Potri.002G164900,
Potri.006G145700, Potri.001G164100, Potri.001G297200, Potri.016G081500, Potri.005G183900, Potri.017G147400, Potri.010G123500, Potri.006G226400, Potri.002G041400, Potri.004G188700, Potri.006G238100, Potri.004G169100, Potri.002G018000, Potri.001G050300, Potri.010G203600, Potri.008G036900, Potri.007G050300, Potri.017G068800, Potri.008G109300, Potri.016G012000, Potri.001G269500, Potri.005G129300, Potri.006G055300, Potri.006G242800, Potri.011G052400,
Potri.013G003100, Potri.001G367900, Potri.019G066800, Potri.013G073400, Potri.009G105700, Potri.004G226400, Potri.006G078900, Potri.011G066600, Potri.013G133400, Potri.008G170200, Potri.014G114500, Potri.015G102900, Potri.001G126900, Potri.003G140400, Potri.011G041500, Potri.008G187700, Potri.001G436400, Potri.005G110800, Potri.012G106200, Potri.003G032100, Potri.003G122700, Potri.009G138500, Potri.010G089300, Potri.011G029200, Potri.017G124800,
Potri.019G023300, Potri.019G132200, Potri.002G000400, Potri.T012400, Potri.T051700, Potri.001G195800, Potri.005G222100, Potri.015G063300, Potri.018G128600, Potri.T049900, Potri.017G058300, Potri.016G107800, Potri.001G300200, Potri.009G029400, Potri.007G001400, Potri.001G241200, Potri.001G397300, Potri.010G230900, Potri.006G182400, Potri.011G129300, Potri.011G158300, Potri.004G233200, Potri.003G081100, Potri.008G146700, Potri.008G107800,
Potri.002G185800, Potri.004G201600, Potri.006G036600, Potri.002G251600, Potri.019G069900, Potri.019G037000, Potri.008G157500, Potri.001G360600, Potri.001G049400, Potri.016G091400, Potri.001G053800, Potri.001G429800, Potri.001G302500, Potri.004G234900, Potri.018G031100, Potri.003G141100, Potri.003G090000, Potri.001G445200, Potri.016G096400, Potri.003G199700, Potri.014G032400, Potri.008G170600, Potri.T009300, Potri.006G018500, Potri.T172200,
Potri.T014300, Potri.010G118900, Potri.014G070100, Potri.016G069800, Potri.019G132900, Potri.005G033000, Potri.010G168600, Potri.013G012500, Potri.015G036800, Potri.014G040900, Potri.002G088200, Potri.002G204900, Potri.014G142000, Potri.006G279200, Potri.014G036400, Potri.004G139900, Potri.009G084900, Potri.001G343600, Potri.001G122400, Potri.007G122700, Potri.016G056600, Potri.009G074500, Potri.010G153900, Potri.005G128000, Potri.016G077100,
Potri.012G048800, Potri.T015600, Potri.016G099700, Potri.001G360200, Potri.005G039300, Potri.002G124700, Potri.002G095300, Potri.010G010300, Potri.001G372700, Potri.004G235900, Potri.014G175100, Potri.013G056200, Potri.007G009200, Potri.002G130400, Potri.008G080300, Potri.017G087600, Potri.T104700, Potri.004G034000, Potri.019G066700, Potri.013G043600, Potri.006G140900, Potri.003G012300, Potri.005G079500, Potri.008G160400, Potri.014G109900,
Potri.T003500, Potri.016G083400, Potri.005G133300, Potri.007G128500, Potri.014G161100, Potri.T169400, Potri.013G075900, Potri.002G244300, Potri.010G080100, Potri.019G108800, Potri.T036000, Potri.018G113100, Potri.009G160100, Potri.018G143800, Potri.T024800, Potri.017G044500, Potri.002G260100, Potri.002G043500, Potri.T164500, Potri.002G006900, Potri.016G039400, Potri.015G062000, Potri.012G072400, Potri.001G078100, Potri.004G219000,
Potri.T144400, Potri.004G224300, Potri.001G404300, Potri.001G160500, Potri.004G149400, Potri.019G108300, Potri.001G029600, Potri.003G180800, Potri.002G089500, Potri.014G039800, Potri.010G229800, Potri.014G017300, Potri.019G084100, Potri.005G018000, Potri.015G103100, Potri.003G041300, Potri.016G116400, Potri.007G057700, Potri.018G034400, Potri.002G053200, Potri.010G110900, Potri.003G107400, Potri.014G069000, Potri.010G078900, Potri.014G155600,
Potri.005G121700, Potri.001G434700, Potri.015G037500, Potri.T181900, Potri.003G104400, Potri.017G050200, Potri.T110200, Potri.001G281800, Potri.018G136700, Potri.005G039600, Potri.011G032500, Potri.009G043600, Potri.001G465300, Potri.T026800, Potri.010G221400, Potri.008G106100, Potri.002G013000, Potri.008G166300, Potri.005G115900, Potri.018G045100, Potri.004G166400, Potri.T125600, Potri.012G085600, Potri.008G035600, Potri.001G163600,
Potri.001G007200, Potri.018G002200, Potri.008G101900, Potri.016G078500, Potri.001G273100, Potri.002G055200, Potri.003G095600, Potri.001G409600, Potri.006G131300, Potri.001G402600, Potri.003G223000, Potri.008G196700, Potri.005G109200, Potri.T178500, Potri.008G192700, Potri.004G125500, Potri.014G098200, Potri.014G041000, Potri.010G159500, Potri.005G019300, Potri.T007900, Potri.019G032100, Potri.010G123200, Potri.013G055500, Potri.010G087400,
Potri.008G015500, Potri.006G004700, Potri.015G121100, Potri.005G093700, Potri.015G061700, Potri.006G039400, Potri.011G081100, Potri.T157700, Potri.012G124400, Potri.008G047700, Potri.013G115200, Potri.013G095300, Potri.007G021900, Potri.016G134900, Potri.002G048100, Potri.007G049200, Potri.015G087300, Potri.016G096100, Potri.015G014900, Potri.014G083600, Potri.012G107600, Potri.001G050600, Potri.010G233800, Potri.015G082500, Potri.T028500,
Potri.002G159500, Potri.001G308400, Potri.009G013700, Potri.016G065100, Potri.001G434000, Potri.014G090500, Potri.019G127700, Potri.002G192000, Potri.005G121600, Potri.002G135000, Potri.005G226900, Potri.014G177900, Potri.010G027500, Potri.017G054700, Potri.018G134200, Potri.009G161300, Potri.006G026500, Potri.014G090400, Potri.001G432800, Potri.014G057000, Potri.011G138000, Potri.017G038900, Potri.007G147000, Potri.005G060900, Potri.001G155000,
Potri.016G143600, Potri.015G060000, Potri.T077400, Potri.008G209900, Potri.001G343800, Potri.016G009400, Potri.010G054600, Potri.004G047600, Potri.014G104900, Potri.003G178200, Potri.010G041700, Potri.005G238100, Potri.014G131400, Potri.009G108100, Potri.005G185600, Potri.003G008800, Potri.003G181900, Potri.002G223400, Potri.018G128400, Potri.001G359900, Potri.018G066300, Potri.005G086900, Potri.010G097500, Potri.006G100800, Potri.014G028700,
Potri.008G220400, Potri.002G079200, Potri.017G059400, Potri.014G028800, Potri.017G127400, Potri.012G142200, Potri.008G179500, Potri.014G182900, Potri.012G047600, Potri.008G224300, Potri.002G004600, Potri.T064600, Potri.004G000100, Potri.009G055500, Potri.001G062600, Potri.001G305500, Potri.004G055800, Potri.014G118800, Potri.003G031800, Potri.006G036300, Potri.011G024200, Potri.015G132700, Potri.003G116200, Potri.005G153500, Potri.010G228800,
Potri.011G080600, Potri.002G019100, Potri.010G079600, Potri.018G129100, Potri.002G085400, Potri.006G207000, Potri.001G209500, Potri.010G099400, Potri.016G103200, Potri.002G077100, Potri.004G024200, Potri.015G017200, Potri.004G217700, Potri.019G066900, Potri.013G102700, Potri.002G076900, Potri.017G009700, Potri.015G066700, Potri.010G041000, Potri.005G009100, Potri.015G145300, Potri.016G028300, Potri.017G056200, Potri.005G055700, Potri.006G125700,
Potri.002G026200, Potri.005G224500, Potri.T118500, Potri.012G125600, Potri.006G148200, Potri.005G151000, Potri.011G157300, Potri.015G061800, Potri.004G121400, Potri.003G199800, Potri.011G001100, Potri.008G124900, Potri.008G006800, Potri.006G158400, Potri.005G197800, Potri.010G123900, Potri.013G042900, Potri.016G056900, Potri.010G019400, Potri.003G216500, Potri.T047400, Potri.004G067800, Potri.004G003400, Potri.004G156000, Potri.005G133200,
Potri.009G115500, Potri.016G106200, Potri.014G139000, Potri.001G377200, Potri.007G123100, Potri.006G252600, Potri.019G100600, Potri.014G129200, Potri.014G097300, Potri.012G104800, Potri.005G007200, Potri.010G221800, Potri.018G151600, Potri.019G014500, Potri.012G119500, Potri.001G439500, Potri.018G057200, Potri.010G251800, Potri.012G005000, Potri.001G237300, Potri.002G191900, Potri.011G110600, Potri.012G092000, Potri.002G204400, Potri.001G125700,
Potri.001G426200, Potri.001G144800, Potri.015G143900, Potri.007G013100, Potri.013G094300, Potri.002G077400, Potri.002G041000, Potri.013G047700, Potri.005G109900, Potri.007G147300, Potri.T012700, Potri.T125100, Potri.013G041500, Potri.003G022400, Potri.008G057200, Potri.011G055800, Potri.006G278500, Potri.017G132600, Potri.014G018400, Potri.010G241800, Potri.001G211500, Potri.T178100, Potri.006G044000, Potri.004G214700, Potri.002G033700,
Potri.010G196400, Potri.T074300, Potri.006G179300, Potri.008G189600, Potri.019G133200, Potri.019G107100, Potri.002G009300, Potri.001G342900, Potri.001G239100, Potri.001G121400, Potri.014G009900, Potri.004G155900, Potri.006G020100, Potri.005G007800, Potri.010G067000, Potri.007G087200, Potri.002G160600, Potri.007G060400, Potri.007G012500, Potri.016G106700, Potri.005G157300, Potri.005G071900, Potri.002G234400, Potri.008G135000, Potri.019G029400,
Potri.008G054900, Potri.008G223100, Potri.002G072100, Potri.013G098600, Potri.018G015100, Potri.013G076800, Potri.001G299000, Potri.003G059100, Potri.001G275400, Potri.015G074400, Potri.001G420800, Potri.001G094700, Potri.006G234900, Potri.005G070800, Potri.011G076500, Potri.003G001300, Potri.006G230600, Potri.002G192500, Potri.003G104500, Potri.006G124200, Potri.018G101200, Potri.006G156900, Potri.015G104600, Potri.001G408600, Potri.008G192500,
Potri.011G102000, Potri.008G206900, Potri.003G088400, Potri.002G188200, Potri.005G113800, Potri.003G141700, Potri.001G018300, Potri.001G396500, Potri.015G141800, Potri.001G399000, Potri.019G088700, Potri.T095500, Potri.005G167600, Potri.017G028300, Potri.005G047100, Potri.001G437800, Potri.016G142900, Potri.003G047700, Potri.019G114800, Potri.007G071600, Potri.005G198600, Potri.013G105000, Potri.001G071500, Potri.005G206000, Potri.007G074800,
Potri.007G021800, Potri.005G246800, Potri.007G064400, Potri.001G427600, Potri.019G081200, Potri.T166400, Potri.011G071200, Potri.013G159900, Potri.004G076100, Potri.001G316500, Potri.016G089000, Potri.015G144200, Potri.010G255300, Potri.005G195500, Potri.014G184700, Potri.001G347800, Potri.015G119500, Potri.010G109900, Potri.004G201300, Potri.019G023800, Potri.001G471400, Potri.010G194200, Potri.006G131100, Potri.014G087400, Potri.006G023200,
Potri.014G131100, Potri.013G097200, Potri.005G227300, Potri.006G226200, Potri.006G094000, Potri.008G206800, Potri.006G256400, Potri.002G017700, Potri.010G107400, Potri.016G101700, Potri.005G222800, Potri.013G023100, Potri.010G123700, Potri.002G211100, Potri.018G053200, Potri.009G085300, Potri.008G203100, Potri.004G071700, Potri.004G074200, Potri.T100600, Potri.005G118700, Potri.014G146200, Potri.001G364800, Potri.019G107300, Potri.002G193900,
Potri.009G042400, Potri.006G128100, Potri.006G259500, Potri.018G123200, Potri.007G063400, Potri.006G174300, Potri.003G127000, Potri.009G064200, Potri.T044000, Potri.019G022500, Potri.009G133400, Potri.002G084900, Potri.002G177500, Potri.016G077700, Potri.004G037700, Potri.017G045300, Potri.011G102100, Potri.010G217900, Potri.005G208900, Potri.005G153400, Potri.T176000, Potri.004G104500, Potri.001G454200, Potri.010G122900, Potri.001G017300
